L-fucose degradation in Bacteroides reticulotermitis

Class: Carbohydrate degradation. Proteins placed by automatic annotation (unreviewed entries).

Sub-pathway: L-lactaldehyde and glycerone phosphate from L-fucose
Step 1 of 3: L-fucose isomerase (EC 5.3.1.25). Genes: fucI (GGR06_000043, A0A840CXX3)
  L-fucose = L-fuculose [RHEA:17233]
